Receptor: UNC5C
Organism: Gallus gallus
Protein name: Netrin receptor UNC5C

Ligands in cell-cell communication lists:
1. DSCAM (Cell adhesion molecule DSCAM): listed by ConnectomeDB2025; inferred from the human pair; PMID 22685302
2. FLRT1: listed by ConnectomeDB2025; inferred from the human pair; PMID 26633812
3. FLRT2: listed by ConnectomeDB2025; inferred from the human pair; PMID 26633812
4. FLRT3 (Leucine-rich repeat transmembrane protein FLRT3): listed by ConnectomeDB2025; inferred from the human pair; PMID 26633812
5. NTN1 (Netrin-1): listed by ConnectomeDB2025; inferred from the human pair; PMID 12810718
6. NTN3 (Netrin-3 (Fragment)): listed by ConnectomeDB2025; inferred from the human pair; PMID 10366627